# Taurine and hypotaurine metabolism - Prevotella sp. oral taxon 299
KEGG pathway pro00430
Organism: Prevotella sp. oral taxon 299 (Prokaryotes > Bacteria > Bacteroidota > Prevotella)
Projected from a reference pathway through KEGG orthologs, so not all of it need apply to this organism.
Class: Metabolism > Metabolism of other amino acids

Phosphate acetyltransferase-acetate kinase pathway, acetyl-CoA => acetate (module M00579, complete in this genome)
1) Acetyl-CoA <=> Acetyl phosphate. Acetyl-CoA + Orthophosphate <=> CoA + Acetyl phosphate (R00230, EC 2.3.1.8). Catalysed by phosphate acetyltransferase: HMPREF0669_01038.
2) Acetyl phosphate <=> Acetate. ATP + Acetate <=> ADP + Acetyl phosphate (R00315, EC 2.7.2.1). Catalysed by acetate kinase: HMPREF0669_01037.

Modules complete in this genome
- Phosphate acetyltransferase-acetate kinase pathway, acetyl-CoA => acetate (M00579)
